# Streptomycin biosynthesis - Campylobacter armoricus
KEGG pathway carm00521
Organism: Campylobacter armoricus (Prokaryotes > Bacteria > Campylobacterota > Campylobacter)
The steps and any description are KEGG's general ones. This genome's genes are matched to them by orthology.
Class: Metabolism > Biosynthesis of other secondary metabolites

## Reactions
  dTDP-4-oxo-6-deoxy-D-glucose <=> dTDP-4-dehydro-beta-L-rhamnose (R06514, EC 5.1.3.13). Catalysed by dTDP-4-dehydrorhamnose 3,5-epimerase: CARM_0277.
  D-Glucose 1-phosphate <=> D-Glucose 6-phosphate (R08639, EC 5.4.2.2). Catalysed by phosphomannomutase / phosphoglucomutase: CARM_0234.
